Organism: Maledivibacter halophilus. Proteins placed by automatic annotation (unreviewed entries).

Sub-pathway: phenylpyruvate from prephenate
Step 1 of 1: prephenate dehydratase (EC 4.2.1.51); chorismate mutase (EC 5.4.99.5). Genes: SAMN02194393_03591 (A0A1T5LZR7)
  prephenate + H(+) = 3-phenylpyruvate + CO2 + H2O [RHEA:21648]
  chorismate = prephenate [RHEA:13897]

Pathway: L-phenylalanine biosynthesis (amino-acid biosynthesis) in Maledivibacter halophilus.
